MapMan bin: Cell cycle organisation > mitosis and meiosis > sister chromatid separation > cohesin dissociation > centromeric cohesion protection factor (SGO)
Species: Lotus japonicus
Database: MapMan bin assignment (PLAZA 5.0)
Identifier: 13.3.4.4.2
Parent bin: Cell cycle organisation > mitosis and meiosis > sister chromatid separation > cohesin dissociation

Genes assigned to this bin (2):
- Lj5g0007739
- Lj3g0017780
